Organism: Hordeum vulgare
Source: MapMan bin assignment (PLAZA 5.0)

Genes assigned to this bin (1):
- Horvu_MOREX_5H01G268400

MapMan bin: Protein homeostasis > ubiquitin-proteasome system > ubiquitin-fold protein deconjugation > RUB deconjugation > deneddylase activities > deneddylase (DEN1)
Identifier: 19.2.3.3.2.3
Parent bin: Protein homeostasis > ubiquitin-proteasome system > ubiquitin-fold protein deconjugation > RUB deconjugation > deneddylase activities
